EMBL GEMs Carnobacterium mobile DSM 4848 MT37L: genome-scale metabolic model of Carnobacterium mobile DSM 4848 MT37L
Built automatically with CarveMe from the RefSeq genome (Machado et al. 2018, PMID 30192979).

The model has 1404 reactions, 1052 metabolites and 510 genes. Metabolites by compartment: cytosol 716, extracellular space 172, periplasm 164.
The model file names no subsystems; reactions are grouped by the subsystem or pathway that their identifiers have in BiGG, VMH, KEGG or MetaCyc, so a group may be only a fragment of its pathway.

Subsystems (reactions, genes):
- Exchange and demand reactions: 170, 0
- Glycerophospholipid metabolism: 113, 9
- Cell Envelope Biosynthesis: 104, 36
- Nucleotide Salvage Pathway: 96, 40
- Transport, Inner Membrane: 93, 32
- Transport: 93, 101
- Transport, Outer Membrane Porin: 67, 2
- Cofactor and Prosthetic Group Biosynthesis: 63, 41
- Alternate Carbon Metabolism: 61, 53
- Lipopolysaccharide Biosynthesis / Recycling: 50, 7
- Transport, extracellular: 40, 17
- Membrane Lipid Metabolism: 32, 10
- Inorganic Ion Transport and Metabolism: 28, 9
- Glycolysis / Gluconeogenesis: 20, 28
- Purine and Pyrimidine Biosynthesis: 17, 11
- Arginine and proline metabolism: 15, 8
- Murein Recycling: 14, 11
- Threonine and Lysine Metabolism: 13, 14
- Oxidative Phosphorylation: 13, 9
- Methionine Metabolism: 12, 5
- Reactions with no subsystem: 12, 7
- Nucleotides and nucleic acids: 11, 3
- Carbohydrates and related molecules: 11, 7
- Tyrosine, Tryptophan, and Phenylalanine Metabolism: 11, 1
- PHAs Metabolism: 10, 1
- Cysteine Metabolism: 10, 7
- Pentose phosphate pathway: 10, 7
- Amino acids and related molecules: 9, 5
- Folate Metabolism: 9, 5
- Membrane Metabolism: 9, 0
- Pyruvate metabolism: 8, 9
- Valine, leucine, and isoleucine metabolism: 8, 2
- Glycine and Serine Metabolism: 8, 6
- Murein Biosynthesis: 8, 4
- Sterol Biosynthesis: 6, 3
- Aromatic Compounds Degradation, B Ketoadipate pathway: 5, 1
- Alanine and Aspartate Metabolism: 5, 5
- Methylglyoxal Metabolism: 5, 8
- Transport, Outer Membrane: 5, 2
- Pyrimidine metabolism: 5, 4
- Fatty Acid Metabolism: 5, 0
- Lipids: 4, 0
- Nucleotide Metabolism: 4, 4
- Citric Acid Cycle: 4, 3
- Amino Acid Metabolism: 4, 3
- Aromatic Compound degradation: 4, 0
- Nitrogen metabolism: 4, 2
- NAD Metabolism: 4, 4
- Lysine biosynthesis: 3, 2
- TCA cycle: 3, 3
- Histidine metabolism: 3, 2
- Purine metabolism: 3, 2
- Starch and sucrose metabolism: 3, 5
- Butanoate metabolism: 3, 3
- Folate biosynthesis: 3, 0
- Polyprenyl Metabolism: 3, 1
- Fatty acid activation: 3, 1
- Galactose metabolism: 3, 1
- Sulfur metabolism: 3, 0
- Glycerolipid metabolism: 2, 2
- Secondary transporters: 2, 0
- Membrane bioenergetics: 2, 4
- Pyrimidine catabolism: 2, 1
- Energy Metabolism: 2, 0
- Glutamate metabolism: 2, 2
- Glyoxylate Metabolism: 2, 1
- Vitamins and Cofactor Biosynthesis: 2, 1
- Biomass and maintenance functions: 2, 3
- Anaplerotic Reactions: 2, 3
- Glycine, serine, alanine, and threonine metabolism: 2, 1
- Benzoate degradation: 1, 1
- Urea cycle and metabolism of amino groups: 1, 0
- Carbohydrate Metabolism: 1, 1
- Vitamins & Cofactor Biosynthesis: 1, 1
- Alternate Carbon, Butanediol Metabolism: 1, 0
- Pyruvate Met: 1, 1
- Nucleotides: 1, 1
- IMP Biosynthesis: 1, 0
- Stickland Reaction: 1, 1
- beta-Alanine metabolism: 1, 0
- ARG transport: 1, 1
- Cellulose Metabolism: 1, 0
- Alternate Carbon and Nitrogen source, Amines and Polyamines Metabolism: 1, 0
- Fatty Acid Degradation: 1, 1
- Fatty acid synthesis: 1, 0
- Fructose and mannose metabolism: 1, 1
- Glycine, serine and threonine metabolism: 1, 2
- One carbon pool by folate: 1, 2
- Putative Transporters: 1, 0
- Glyoxylate and dicarboxylate metabolism: 1, 1
- Calvin cycle/Pentose phosphate pathway: 1, 1
- Glutathione metabolism: 1, 1
- Central Metabolism: 1, 1
- Nicotinate and nicotinamide metabolism: 1, 1
- Arabinogalactan biosynthesis: 1, 0
- Propanoate metabolism: 1, 0
- Raffinose Metabolism: 1, 2
- Alternate Carbon source: 1, 1
- Pentose and glucuronate interconversions: 1, 0
- Glycogen and sucrose metabolism: 1, 0
- Oxidoreduction of electron transfer metabolites: 1, 1
- Phosphate and sulfur: 1, 1
- Lipopolysaccharide biosynthesis: 1, 1
- ATP-driven transport: 1, 5
- Tryptophan metabolism: 1, 1
- Aminosugar metabolism: 1, 1
- Aromatic Compounds Degradation, Toluene Pathway: 1, 0

Biomass reaction Biomass reaction: 0.000215957 10-Formyltetrahydrofolate + 0.497466 L-Alanine + 0.000215957 S-Adenosyl-L-methionine + 0.286451 L-Arginine + 0.233442 L-Asparagine + 0.233442 L-Aspartate + 52.4155 ATP + 0.00504062 Calcium + 0.00504062 Chloride + 0.000557809 Coenzyme A + 9.68419e-05 Co2+ + 0.129292 CTP + 0.000686609 Cu2+ + 0.0886878 L-Cysteine + 0.0253397 DATP + 0.0261638 DCTP + 0.0261638 DGTP + 0.0253397 DTTP + 0.000215957 Flavin adenine dinucleotide oxidized + 0.00650293 Fe2+ + 0.00756142 Fe3+ + 0.254849 L-Glutamine + 0.254849 L-Glutamate + 0.59329 Glycine + 0.208303 GTP + 47.0666 H2O + 0.0917461 L-Histidine + 0.281354 L-Isoleucine + 0.189029 Potassium + 0.436303 L-Leucine + 0.332324 L-Lysine + 0.148832 L-Methionine + 0.00840103 Magnesium + 0.000215957 5,10-Methylenetetrahydrofolate + 0.000669178 Mn2+ + 9.68419e-05 Menaquinol 8 + 0.00177318 Nicotinamide adenine dinucleotide + 0.000432883 Nicotinamide adenine dinucleotide phosphate + 0.179414 L-Phenylalanine + 0.214074 L-Proline + 0.000215957 Pyridoxal 5'-phosphate + 0.000215957 Riboflavin + 0.208977 L-Serine + 0.004201 Sulfate + 0.000215957 5,6,7,8-Tetrahydrofolate + 0.000215957 Thiamine diphosphate + 0.245675 L-Threonine + 0.0550478 L-Tryptophan + 0.133541 L-Tyrosine + 0.0968419 Undecaprenyl-diphospho-N-acetylmuramoyl-(N-acetylglucosamine)-L-ala-D-glu-meso-2,6-diaminopimeloyl-D-ala-D-ala + 0.139553 UTP + 0.409798 L-Valine + 0.000330231 Zinc => 52.2462 ADP + 52.2462 H+ + 52.242 Phosphate + 0.749462 Diphosphate